Drug metabolism - other enzymes in unclassified Clostridiales Family XIII. Incertae Sedis (metagenomic species pangenome msp_0793)
Subsystem of Gut microbiome atlas model msp_0793, a genome-scale metabolic model of unclassified Clostridiales Family XIII. Incertae Sedis (metagenomic species pangenome msp_0793). It holds 12 reactions.
The model file names no subsystems; reactions are grouped by the subsystem or pathway that their identifiers have in BiGG, VMH, KEGG or MetaCyc, so a group may be only a fragment of its pathway.

1. 5'-deoxy-5-fluorocytidine aminohydrolase (rxn11749), EC 3.5.4.5
   NH3 + Doxifluridine -> H2O + H+ + 5'-Deoxy-5-fluorocytidine  (cytosol)

2. 5'-deoxy-5-fluorouridine:phosphate deoxy-alpha-D-ribosyltransferase (rxn11750), EC 2.4.2.4
   Phosphate + H+ + Doxifluridine <-> 5-FU + 5-Deoxyribose-1-phosphate  (cytosol)

3. 5-fluorodeoxyuridine:phosphate deoxy-alpha-D-ribosyltransferase (rxn11758), EC 2.4.2.4
   deoxyribose-1-phosphate + 5-FU <-> Phosphate + H+ + Floxuridine  (cytosol)

4. ATP:5-fluorodeoxyuridine 5'-phosphotransferase (rxn11761), EC 2.7.1.21
   ATP + Floxuridine -> ADP + 5-Fluorodeoxyuridine monophosphate  (cytosol)

5. 5-fluorouridine monophosphate:diphosphate (rxn11759), EC 2.4.2.10
   PRPP + 5-FU -> PPi + 5-Fluorouridine monophosphate  (cytosol)

6. ATP:5-fluorouridine 5'-phosphotransferase (rxn11760), EC 2.7.1.48
   ATP + 5-Fluorouridine <-> ADP + 5-Fluorouridine monophosphate  (cytosol)

7. 5,6-dihydro-5-fluorouracil amidohydrolase (rxn11755), EC 3.5.2.2
   H2O + 5-Fluorodihydrouracil -> H+ + 2-Fluoro-3-ureidopropionic acid  (cytosol)

8. 6-thioinosine 5'-monophosphate:diphosphate (rxn11765), EC 2.4.2.8
   PRPP + Mercaptopurine <-> PPi + 6-Thioinosine 5'-monophosphate  (cytosol)

9. 6-thioinosine 5'-monophosphate:NAD+ oxidoreductase (rxn11768), EC 1.1.1.205
   H2O + NAD + 6-Thioinosine 5'-monophosphate <-> NADH + H+ + 6-Thioxanthine 5'-monophosphate  (cytosol)

10. 6-methylthiopurine 5'-monophosphate ribonucleotide:diphosphate (rxn11766), EC 2.4.2.8
   PRPP + 6-Methylmercaptopurine -> PPi + 6-Methylthioinosine-5'-monophosphate  (cytosol)

11. 6-thioguanosine monophosphate:diphosphate (rxn11773), EC 2.4.2.8
   PRPP + Thioguanine <-> PPi + 6-Thioguanosine monophosphate  (cytosol)

12. 6-thioxanthine 5'-monophosphate:L-glutamine amido-ligase (rxn11772), EC 6.3.5.2
   PPi + AMP + L-Glutamate + H+ + 6-Thioguanosine monophosphate -> H2O + ATP + L-Glutamine + 6-Thioxanthine 5'-monophosphate  (cytosol)